Organism: Mycobacterium shigaense. Proteins placed by automatic annotation (unreviewed entries).

Sub-pathway: (S)-tetrahydrodipicolinate from L-aspartate
Step 1 of 4: aspartate kinase (EC 2.7.2.4). Genes: ask (MSG_04716, A0A1Z4EPE4)
  L-aspartate + ATP = 4-phospho-L-aspartate + ADP [RHEA:23776]
Step 2 of 4: aspartate-semialdehyde dehydrogenase (EC 1.2.1.11). Genes: asd (MSG_04715, A0A1Z4EPA1)
  L-aspartate 4-semialdehyde + phosphate + NADP(+) = 4-phospho-L-aspartate + NADPH + H(+) [RHEA:24284]
Step 3 of 4: 4-hydroxy-tetrahydrodipicolinate synthase (EC 4.3.3.7). Genes: dapA_1 (MSG_01779, A0A1Z4EG69)
  L-aspartate 4-semialdehyde + pyruvate = (2S,4S)-4-hydroxy-2,3,4,5-tetrahydrodipicolinate + H2O + H(+) [RHEA:34171]
Step 4 of 4: 4-hydroxy-tetrahydrodipicolinate reductase (EC 1.17.1.8). Genes: dapB_3 (MSG_01756, A0A1Z4EG20)
  (S)-2,3,4,5-tetrahydrodipicolinate + NADP(+) + H2O = (2S,4S)-4-hydroxy-2,3,4,5-tetrahydrodipicolinate + NADPH + H(+) [RHEA:35331]
  (S)-2,3,4,5-tetrahydrodipicolinate + NAD(+) + H2O = (2S,4S)-4-hydroxy-2,3,4,5-tetrahydrodipicolinate + NADH + H(+) [RHEA:35323]

Sub-pathway: LL-2,6-diaminopimelate from (S)-tetrahydrodipicolinate (succinylase route)
Step 1 of 3: 2,3,4,5-tetrahydropyridine-2,6-dicarboxylate N-succinyltransferase (EC 2.3.1.117). Genes: dapD (MSG_03796, A0A1Z4ELX6)
  (S)-2,3,4,5-tetrahydrodipicolinate + succinyl-CoA + H2O = (S)-2-succinylamino-6-oxoheptanedioate + CoA [RHEA:17325]

Sub-pathway: DL-2,6-diaminopimelate from LL-2,6-diaminopimelate
Step 1 of 1: diaminopimelate epimerase (EC 5.1.1.7). Genes: dapF (MSG_01804, A0A1Z4EG73)
  (2S,6S)-2,6-diaminopimelate = meso-2,6-diaminopimelate [RHEA:15393]

Sub-pathway: L-lysine from DL-2,6-diaminopimelate
Step 1 of 1: diaminopimelate decarboxylase (EC 4.1.1.20). Genes: lysA_1 (MSG_03682, A0A1Z4ELG7), lysA_2 (MSG_03992, A0A1Z4EMJ9)
  meso-2,6-diaminopimelate + H(+) = L-lysine + CO2 [RHEA:15101]

Pathway: L-lysine biosynthesis via DAP pathway (amino-acid biosynthesis) in Mycobacterium shigaense.
